One subsystem of Gut microbiome atlas model msp_0857, a genome-scale metabolic model of unclassified Muribaculaceae (metagenomic species pangenome msp_0857): 4 reactions.
The model file names no subsystems; reactions are grouped by the subsystem or pathway that their identifiers have in BiGG, VMH, KEGG or MetaCyc, so a group may be only a fragment of its pathway.

1. glutathione hydralase (periplasmic), EC 2.3.2.2, 3.4.11.4
   H2O + GSH <-> L-Glutamate + Cys-Gly  (cytosol)

2. membrane alanyl aminopeptidase, EC 3.4.11.2, 3.4.11.1, 3.4.11.23, 3.4.13.3
   H2O + Cys-Gly <-> Glycine + L-Cysteine  (cytosol)

3. 2'-deoxyribonucleoside-diphosphate:tryparedoxin-disulfide, EC 1.17.4.1
   H2O + 2'-Deoxyribonucleoside diphosphate + Tryparedoxin disulfide -> 2 H+ + Ribonucleoside diphosphate + Tryparedoxin  (cytosol)

4. 2'-deoxyribonucleoside-diphosphate:trypanothione-disulfide, EC 1.17.4.1
   TSH + Ribonucleoside diphosphate -> H2O + TSST + 2'-Deoxyribonucleoside diphosphate  (cytosol)

Subsystem: Glutathione metabolism